Purine salvage in Saprospira grandis Lewin

Genome GCF_000250635.1 (Bacteroidota); 2 of 5 orthologous groups present.

- XapA, Purine nucleoside phosphorylase (COG0005; EC 2.4.2.1): SGRA_RS10245 (WP_015692608.1, 276 aa)
- HptA, Hypoxanthine-guanine phosphoribosyltransferase (COG0634; EC 2.4.2.8): SGRA_RS18270 (WP_015694303.1, 184 aa)
Not found in this genome: DeoD (COG0813), Apt (COG0503), Hpt1 (COG2236)
